Pathway: Amino sugar and nucleotide sugar metabolism - Mycolicibacterium doricum
KEGG pathway mdr00520
Organism: Mycolicibacterium doricum (Prokaryotes > Bacteria > Actinomycetota > Mycolicibacterium)
Genes are placed on KEGG's reference pathway by orthology. The organism may not use every step.
Class: Metabolism > Carbohydrate metabolism

UDP-MurNAc biosynthesis, Fru-6P => UDP-MurNAc (module M00995, complete in this genome):
1. D-Fructose 6-phosphate => D-Glucosamine 6-phosphate. L-Glutamine + D-Fructose 6-phosphate <=> L-Glutamate + D-Glucosamine 6-phosphate (R00768, EC 2.6.1.16). Catalysed by glutamine---fructose-6-phosphate transaminase (isomerizing): glmS (MDOR_07330).
2. D-Glucosamine 6-phosphate <=> alpha-D-Glucosamine 1-phosphate. alpha-D-Glucosamine 1-phosphate <=> D-Glucosamine 6-phosphate (R02060, EC 5.4.2.10). Catalysed by phosphoglucosamine mutase: glmM (MDOR_07280).
3. alpha-D-Glucosamine 1-phosphate => N-Acetyl-alpha-D-glucosamine 1-phosphate. Acetyl-CoA + alpha-D-Glucosamine 1-phosphate <=> CoA + N-Acetyl-alpha-D-glucosamine 1-phosphate (R05332, EC 2.3.1.157). Catalysed by bifunctional UDP-N-acetylglucosamine pyrophosphorylase / glucosamine-1-phosphate N-acetyltransferase: glmU (MDOR_29860).
4. N-Acetyl-alpha-D-glucosamine 1-phosphate => UDP-N-acetyl-alpha-D-glucosamine. UTP + N-Acetyl-alpha-D-glucosamine 1-phosphate <=> Diphosphate + UDP-N-acetyl-alpha-D-glucosamine (R00416, EC 2.7.7.23). Catalysed by bifunctional UDP-N-acetylglucosamine pyrophosphorylase / glucosamine-1-phosphate N-acetyltransferase: glmU.
5. UDP-N-acetyl-alpha-D-glucosamine => UDP-N-acetyl-3-(1-carboxyvinyl)-D-glucosamine. Phosphoenolpyruvate + UDP-N-acetyl-alpha-D-glucosamine <=> UDP-N-acetyl-3-(1-carboxyvinyl)-D-glucosamine + Orthophosphate (R00660, EC 2.5.1.7). Catalysed by UDP-N-acetylglucosamine 1-carboxyvinyltransferase: murA (MDOR_27270).
6. UDP-N-acetyl-3-(1-carboxyvinyl)-D-glucosamine => UDP-N-acetylmuramate. UDP-N-acetylmuramate + NAD+ <=> UDP-N-acetyl-3-(1-carboxyvinyl)-D-glucosamine + NADH + H+ (R03191, EC 1.3.1.98). Catalysed by UDP-N-acetylmuramate dehydrogenase: murB (MDOR_03320). Alternatively: UDP-N-acetylmuramate + NADP+ <=> UDP-N-acetyl-3-(1-carboxyvinyl)-D-glucosamine + NADPH + H+ (R03192, EC 1.3.1.98). Catalysed by UDP-N-acetylmuramate dehydrogenase: murB.

UDP-Glc biosynthesis, Glc => UDP-Glc (module M00549, complete in this genome):
1. alpha-D-Glucose => alpha-D-Glucose 6-phosphate. Polyphosphate + alpha-D-Glucose <=> Polyphosphate + alpha-D-Glucose 6-phosphate (R02189, EC 2.7.1.63). Catalysed by polyphosphate glucokinase: MDOR_15440.
2. alpha-D-Glucose 6-phosphate <=> D-Glucose 1-phosphate. D-Glucose 1-phosphate <=> alpha-D-Glucose 6-phosphate (R00959, EC 5.4.2.2). Catalysed by phosphoglucomutase: pgm (MDOR_11090).
3. D-Glucose 1-phosphate <=> UDP-glucose. UTP + D-Glucose 1-phosphate <=> Diphosphate + UDP-glucose (R00289, EC 2.7.7.9). Catalysed by UTP--glucose-1-phosphate uridylyltransferase: galU (MDOR_30190).

GDP-Man biosynthesis, Fru-6P => GDP-Man (module M01000, complete in this genome):
1. D-Fructose 6-phosphate <=> D-Mannose 6-phosphate. D-Mannose 6-phosphate <=> D-Fructose 6-phosphate (R00772, EC 5.3.1.8). Catalysed by mannose-6-phosphate isomerase: manA (MDOR_09130).
2. D-Mannose 6-phosphate <=> D-Mannose 1-phosphate (R01818, EC 5.4.2.8). Catalysed by phosphomannomutase: MDOR_08240, manB (MDOR_09110).
3. D-Mannose 1-phosphate <=> GDP-mannose. GTP + D-Mannose 1-phosphate <=> Diphosphate + GDP-mannose (R00885, EC 2.7.7.13). Catalysed by mannose-1-phosphate guanylyltransferase: MDOR_09040.

UDP-Galf biosynthesis, UDP-Glc => UDP-Galf (module M01004, complete in this genome):
1. UDP-glucose <=> UDP-alpha-D-galactose (R00291, EC 5.1.3.2). Catalysed by UDP-glucose 4-epimerase: MDOR_03510, MDOR_33100.
2. UDP-alpha-D-galactose <=> UDP-alpha-D-galactofuranose (R00505, EC 5.4.99.9). Catalysed by UDP-galactopyranose mutase: glf (MDOR_35570).

Further reactions:
  UDP-glucose => UDP-glucuronate. UDP-glucose + H2O + 2 NAD+ <=> UDP-glucuronate + 2 NADH + 2 H+ (R00286, EC 1.1.1.22). Catalysed by UDPglucose 6-dehydrogenase: MDOR_05230, MDOR_22890, MDOR_22900.
  Chitobiose => N-Acetyl-D-glucosamine. Chitobiose + H2O <=> 2 N-Acetyl-D-glucosamine (R00022, EC 3.2.1.52). Catalysed by beta-N-acetylhexosaminidase: MDOR_00830.
  alpha-D-Glucose 6-phosphate <=> beta-D-Fructose 6-phosphate (R02740, EC 5.3.1.9). Catalysed by glucose-6-phosphate isomerase: pgi (MDOR_30560).
  alpha-D-Glucose 6-phosphate <=> D-Fructose 6-phosphate (R13199, EC 5.3.1.9). Catalysed by glucose-6-phosphate isomerase: pgi.
  D-Glucose 1-phosphate <=> ADP-glucose. ATP + D-Glucose 1-phosphate <=> Diphosphate + ADP-glucose (R00948, EC 2.7.7.27). Catalysed by glucose-1-phosphate adenylyltransferase: glgC (MDOR_28160).
  D-Glucose 1-phosphate => dTDP-glucose. dTTP + D-Glucose 1-phosphate <=> Diphosphate + dTDP-glucose (R02328, EC 2.7.7.24). Catalysed by glucose-1-phosphate thymidylyltransferase: MDOR_01750.
  UDP-L-arabinose <=> UDP-L-arabinofuranose (R09009, EC 5.4.99.9). Catalysed by UDP-galactopyranose mutase: glf.
  GDP-mannose <=> GDP-L-galactose (R00889, EC 5.1.3.18). Catalysed by GDP-D-mannose 3', 5'-epimerase: MDOR_35300.
  GDP-mannose <=> GDP-L-gulose (R07672, EC 5.1.3.18). Catalysed by GDP-D-mannose 3', 5'-epimerase: MDOR_35300.
  D-Fructose => D-Fructose 6-phosphate. ATP + D-Fructose <=> ADP + D-Fructose 6-phosphate (R00760, EC 2.7.1.4). Catalysed by fructokinase: MDOR_30750.

Compounds on the reference map, across all species:
UDP-glucose; D-Glucose; UDP-N-acetyl-alpha-D-glucosamine; UDP-alpha-D-galactose; D-Fructose 6-phosphate; D-Fructose; GDP-mannose; D-Glucose 1-phosphate; CMP-N-acetylneuraminate; N-Acetyl-D-glucosamine; D-Mannose; UDP-glucuronate; D-Xylose; UDP-D-xylose; D-Glucuronate; UDP-N-acetyl-D-galactosamine; D-Arabinose; L-Arabinose; alpha-D-Glucose; N-Acetylneuraminate; D-Mannose 6-phosphate; GDP-L-fucose; D-Glucosamine; D-Galacturonate; D-Glucosamine 6-phosphate; N-Acetyl-D-glucosamine 6-phosphate; GDP-glucose; alpha-D-Galactose 1-phosphate; Chitin; ADP-glucose; CDP-glucose; UDP-D-galacturonate; D-Mannose 1-phosphate; N-Acetyl-D-mannosamine; alpha-D-Glucose 6-phosphate; Pectin; Chitosan; UDP-L-arabinose; GDP-D-mannuronate; alpha-D-Galactose; Ferricytochrome b5; Ferrocytochrome b5; L-Fucose; UDP-N-acetylmuramate; N-Acetyl-D-galactosamine; UDP-N-acetyl-D-mannosamine; CDP-4-dehydro-6-deoxy-D-glucose; GDP-4-dehydro-6-deoxy-D-mannose; UDP-apiose; Chitobiose; CDP-abequose; UDP-L-rhamnose; GDP-L-galactose; 1,4-beta-D-Xylan; Arabinan; N-Acetylmuramate; GDP-6-deoxy-D-talose; L-Fucose 1-phosphate; GDP-6-deoxy-D-mannose; N-Glycoloyl-neuraminate; CDP-3,6-dideoxy-D-glucose; CDP-3,6-dideoxy-D-mannose; CMP-N-glycoloylneuraminate; UDP-alpha-D-galactofuranose; beta-L-Arabinose 1-phosphate; 1-Phospho-alpha-D-galacturonate; UDP-4-dehydro-6-deoxy-D-glucose; N-Acetyl-D-mannosamine 6-phosphate; CDP-4-dehydro-3,6-dideoxy-D-glucose; N-Acetyl-alpha-D-glucosamine 1-phosphate; UDP-N-acetyl-2-amino-2-deoxy-D-glucuronate; UDP-2-acetamido-4-dehydro-2,6-dideoxyglucose; UDP-2-acetamido-4-amino-2,4,6-trideoxy-alpha-D-glucose; UDP-N-acetyl-3-(1-carboxyvinyl)-D-glucosamine; D-Glucuronate 1-phosphate; D-Glucosaminide; alpha-D-Glucosamine 1-phosphate; UDP-N-acetyl-D-mannosaminouronate; N-Acetylneuraminate 9-phosphate; D-Galactosamine 6-phosphate; UDP-6-sulfoquinovose; UDP-N-acetyl-D-galactosaminuronic acid; GDP-L-gulose; UDP-L-Ara4N; UDP-L-Ara4FN; UDP-L-Ara4O; Undecaprenyl phosphate alpha-L-Ara4FN; Undecaprenyl phosphate alpha-L-Ara4N; alpha-D-Arabinopyranose 1-phosphate; N-Acetylmuramic acid 6-phosphate; GDP-D-arabinopyranose; CDP-4-dehydro-3,6-dideoxy-D-glucose epimer; CDP-ascarylose; UDP-4-keto-rhamnose; N-Acetyl-alpha-D-galactosamine 1-phosphate; UDP-L-arabinofuranose; UDP-2,3-diacetamido-2,3-dideoxy-alpha-D-glucuronate; UDP-2,3-diacetamido-2,3-dideoxy-alpha-D-mannuronate; 1,6-Anhydro-N-acetyl-beta-muramate; UDP-2-acetamido-2,6-dideoxy-beta-L-arabino-hexos-4-ulose; UDP-4-amino-4,6-dideoxy-N-acetyl-beta-L-altrosamine; UDP-2,4-bis(acetamido)-2,4,6-trideoxy-beta-L-altropyranose; 2,4-Bis(acetamido)-2,4,6-trideoxy-beta-L-altropyranose; Pseudaminic acid; CMP-pseudaminic acid; UDP-N,N'-diacetylbacillosamine; UDP-2-acetamido-3-amino-2,3-dideoxy-alpha-D-glucuronate; UDP-2-acetamido-2-deoxy-alpha-D-ribo-hex-3-uluronate; N,N'-Diacetyllegionaminate; CMP-N,N'-diacetyllegionaminate; 2,4-Diacetamido-2,4,6-trideoxy-D-mannopyranose; GDP-4-amino-4,6-dideoxy-alpha-D-mannose; GDP-4-acetamido-4,6-dideoxy-alpha-D-mannose; 3-Deoxy-D-glycero-D-galacto-non-2-ulopyranosonate; N-Acetylmuramic acid alpha-1-phosphate; 3-Deoxy-D-glycero-D-galacto-non-2-ulopyranosonate 9-phosphate; CMP-3-deoxy-D-glycero-D-galacto-non-2-ulopyranosonate; alpha-D-Galactosamine 1-phosphate

Modules complete in this genome:
  UDP-Glc biosynthesis, Glc => UDP-Glc (M00549)
  UDP-GlcNAc biosynthesis, prokaryotes, Fru-6P => UDP-GlcNAc (M00909)
  UDP-MurNAc biosynthesis, Fru-6P => UDP-MurNAc (M00995)
  UDP-Galf biosynthesis, UDP-Glc => UDP-Galf (M01004)
  GDP-Man biosynthesis, Fru-6P => GDP-Man (M01000)

Related pathways:
  Glycolysis / Gluconeogenesis; Pentose and glucuronate interconversions; Fructose and mannose metabolism; Galactose metabolism; Ascorbate and aldarate metabolism; Starch and sucrose metabolism; Polyketide sugar unit biosynthesis; Acarbose and validamycin biosynthesis; Lipopolysaccharide biosynthesis; Peptidoglycan biosynthesis
